Pathway: ABC transporters - Ustilaginoidea virens
KEGG pathway uvi02010
Organism: Ustilaginoidea virens (Eukaryotes > Fungi > Ascomycetes > Sordariomycetes)
The steps and any description are KEGG's general ones. This genome's genes are matched to them by orthology.
Only part of this genome's gene assignments is listed here.
Class: Environmental Information Processing > Membrane transport

The ATP-binding cassette (ABC) transporters form one of the largest known protein families, and are widespread in bacteria, archaea, and eukaryotes. They couple ATP hydrolysis to active transport of a wide variety of substrates such as ions, sugars, lipids, sterols, peptides, proteins, and drugs. The structure of a prokaryotic ABC transporter usually consists of three components; typically two integral membrane proteins each having six transmembrane segments, two peripheral proteins that bind and hydrolyze ATP, and a periplasmic (or lipoprotein) substrate-binding protein. Many of the genes for the three components form operons as in fact observed in many bacterial and archaeal genomes. On the other hand, in a typical eukaryotic ABC transporter, the membrane spanning protein and the ATP-binding protein are fused, forming a multi-domain protein with the membrane-spanning domain (MSD) and the nucleotide-binding domain (NBD).

## Genes
* UV8b_07970 (66068747): ATP-binding cassette, subfamily A (ABC1), member 3 [K05643]
* UV8b_06367 (66067144): ATP-binding cassette, subfamily B (MDR/TAP), member 10 [K05657]
* UV8b_01711 (66062489): ATP-binding cassette, subfamily B (MDR/TAP), member 1 [K05658; EC 7.6.2.2]
* UV8b_03232 (66064010): ATP-binding cassette, subfamily B (MDR/TAP), member 1 [K05658; EC 7.6.2.2]
* UV8b_03696 (66064474): ATP-binding cassette, subfamily B (MDR/TAP), member 1 [K05658; EC 7.6.2.2]
* UV8b_03916 (66064694): ATP-binding cassette, subfamily B (MDR/TAP), member 1 [K05658; EC 7.6.2.2]
* UV8b_05081 (66065859): ATP-binding cassette, subfamily B (MDR/TAP), member 1 [K05658; EC 7.6.2.2]
* UV8b_05531 (66066308): ATP-binding cassette, subfamily B (MDR/TAP), member 1 [K05658; EC 7.6.2.2]
* UV8b_07199 (66067976): ATP-binding cassette, subfamily B (MDR/TAP), member 7 [K05662]
* UV8b_02782 (66063560): ATP-binding cassette, subfamily C (CFTR/MRP), member 1 [K05665; EC 7.6.2.3]
* UV8b_06564 (66067341): ATP-binding cassette, subfamily C (CFTR/MRP), member 1 [K05665; EC 7.6.2.3]
* UV8b_06585 (66067362): ATP-binding cassette, subfamily G (WHITE), member 2 [K05681]
* UV8b_07919 (66068696): ATP-binding cassette, subfamily G (WHITE), member 2 [K05681]
* UV8b_04764 (66065542): ATP-binding cassette, subfamily G (WHITE), member 2, PDR [K08711]
* UV8b_05188 (66065966): ATP-binding cassette, subfamily G (WHITE), member 2, PDR [K08711]
* UV8b_08003 (66068780): ATP-binding cassette, subfamily G (WHITE), member 2, PDR [K08711]
* UV8b_08018 (66068795): ATP-binding cassette, subfamily G (WHITE), member 2, PDR [K08711]
